One subsystem of Path2Models BMID000000141104, a genome-scale metabolic model of Sorghum bicolor: 1 reaction and 8 genes.
The model assigns no subsystems; reactions are grouped by the KEGG pathway of their KEGG reaction, so a group may be only a fragment of its pathway. Arrows are two-way because the pipeline did not curate directions.

- 2-oxoglutarate + L-tyrosine zwitterion <-> 3-(4-hydroxyphenyl)pyruvate + L-glutamate in the intracellular. L-tyrosine:2-oxoglutarate aminotransferase (EC 2.6.1.1, 2.6.1.5, 2.6.1.57, 2.6.1.9), encoded by SORBI_02g003520 or SORBI_03g026220 or SORBI_05g021600 or SORBI_05g021610 or SORBI_08g000600 or SORBI_03g041180 or SORBI_09g021360 or SORBI_04g030300.

Genes: SORBI_02g003520, SORBI_03g026220, SORBI_05g021600, SORBI_05g021610, SORBI_08g000600, SORBI_03g041180, SORBI_09g021360, SORBI_04g030300

Subsystem: Novobiocin biosynthesis